A KEGG organism pathway
Organism: Legionella cherrii (Prokaryotes > Bacteria > other Gammaproteobacteria > Legionella)
Projected from a reference pathway through KEGG orthologs, so not all of it need apply to this organism.

Reaction sequence 1:
1. Pyruvate + Thiamin diphosphate => 2-(alpha-Hydroxyethyl)thiamine diphosphate. Pyruvate + Thiamin diphosphate <=> 2-(alpha-Hydroxyethyl)thiamine diphosphate + CO2 (R00014, EC 1.2.4.1). Catalysed by pyruvate dehydrogenase E1 component: aceE_1 (NCTC11976_02376).
2. 2-(alpha-Hydroxyethyl)thiamine diphosphate + Enzyme N6-(lipoyl)lysine <=> [Dihydrolipoyllysine-residue acetyltransferase] S-acetyldihydrolipoyllysine + Thiamin diphosphate (R03270, EC 1.2.4.1). Catalysed by pyruvate dehydrogenase E1 component: aceE_1.
3. [Dihydrolipoyllysine-residue acetyltransferase] S-acetyldihydrolipoyllysine => Acetyl-CoA + Enzyme N6-(dihydrolipoyl)lysine. Acetyl-CoA + Enzyme N6-(dihydrolipoyl)lysine <=> CoA + [Dihydrolipoyllysine-residue acetyltransferase] S-acetyldihydrolipoyllysine (R02569, EC 2.3.1.12). Catalysed by pyruvate dehydrogenase E2 component (dihydrolipoyllysine-residue acetyltransferase): aceF (NCTC11976_02375).
Alternative to steps 1-3: Pyruvate => Acetyl-CoA. Pyruvate + CoA + NAD+ <=> Acetyl-CoA + CO2 + NADH + H+ (R00209, EC 1.2.1.104). Catalysed by pyruvate dehydrogenase E1 component: aceE_1; dihydrolipoyl dehydrogenase: lpd (NCTC11976_02374); pyruvate dehydrogenase E2 component (dihydrolipoyllysine-residue acetyltransferase): aceF.
4. Enzyme N6-(dihydrolipoyl)lysine <=> Enzyme N6-(lipoyl)lysine. Enzyme N6-(dihydrolipoyl)lysine + NAD+ <=> Enzyme N6-(lipoyl)lysine + NADH + H+ (R07618, EC 1.8.1.4). Catalysed by dihydrolipoyl dehydrogenase: lpd.

Reaction sequence 2:
1. Octanoyl-[acp] => [Lipoyl-carrier protein E2]-N6-octanoyl-L-lysine. Octanoyl-[acp] + Lipoyl-carrier protein E2 <=> [Lipoyl-carrier protein E2]-N6-octanoyl-L-lysine + Acyl-carrier protein (R12427, EC 2.3.1.181). Catalysed by lipoyl(octanoyl) transferase: lssX (NCTC11976_02385).
2. [Lipoyl-carrier protein E2]-N6-octanoyl-L-lysine => Enzyme N6-(dihydrolipoyl)lysine. [Lipoyl-carrier protein E2]-N6-octanoyl-L-lysine + [Fe-S] cluster scaffold protein carrying a [4Fe-4S]2+ cluster + 2 S-Adenosyl-L-methionine + 2 Reduced [2Fe-2S] ferredoxin + 8 H+ <=> Enzyme N6-(dihydrolipoyl)lysine + [Fe-S] cluster scaffold protein + 2 Hydrogen sulfide + 4 Fe2+ + 2 L-Methionine + 2 5'-Deoxyadenosine + 2 Oxidized [2Fe-2S] ferredoxin (R12423, EC 2.8.1.8). Catalysed by lipoyl synthase: lipA (NCTC11976_02810).
3. From the substrate of step 1: Octanoyl-[acp] => [Glycine cleavage system H]-N6-octanoyl-L-lysine. Octanoyl-[acp] + Glycine cleavage system H <=> [Glycine cleavage system H]-N6-octanoyl-L-lysine + Acyl-carrier protein (R12428, EC 2.3.1.181). Catalysed by lipoyl(octanoyl) transferase: lssX.
4. [Glycine cleavage system H]-N6-octanoyl-L-lysine => Dihydrolipoylprotein. [Glycine cleavage system H]-N6-octanoyl-L-lysine + [Fe-S] cluster scaffold protein carrying a [4Fe-4S]2+ cluster + 2 S-Adenosyl-L-methionine + 2 Reduced [2Fe-2S] ferredoxin + 8 H+ <=> Dihydrolipoylprotein + [Fe-S] cluster scaffold protein + 2 Hydrogen sulfide + 4 Fe2+ + 2 L-Methionine + 2 5'-Deoxyadenosine + 2 Oxidized [2Fe-2S] ferredoxin (R12424, EC 2.8.1.8). Catalysed by lipoyl synthase: lipA.

Reaction sequence 3:
1. Glycine + Lipoylprotein <=> [Protein]-S8-aminomethyldihydrolipoyllysine + CO2 (R03425, EC 1.4.4.2). Catalysed by glycine cleavage system P protein (glycine dehydrogenase) subunit 1: gcsA (NCTC11976_00523); glycine cleavage system P protein (glycine dehydrogenase) subunit 2: gcsB (NCTC11976_00525).
2. [Protein]-S8-aminomethyldihydrolipoyllysine + Tetrahydrofolate <=> Dihydrolipoylprotein + 5,10-Methylenetetrahydrofolate + Ammonia (R04125, EC 2.1.2.10). Catalysed by glycine cleavage system T protein (aminomethyltransferase): gcvT (NCTC11976_00521).
3. Dihydrolipoylprotein <=> Lipoylprotein. Dihydrolipoylprotein + NAD+ <=> Lipoylprotein + NADH + H+ (R03815, EC 1.8.1.4). Catalysed by dihydrolipoyl dehydrogenase: lpd.
4. From the substrate of step 2: Glycine + Tetrahydrofolate => Ammonia + 5,10-Methylenetetrahydrofolate. Glycine + Tetrahydrofolate + NAD+ <=> 5,10-Methylenetetrahydrofolate + Ammonia + CO2 + NADH + H+ (R01221, EC 1.4.1.27). Catalysed by glycine cleavage system P protein (glycine dehydrogenase) subunit 1: gcsA; glycine cleavage system P protein (glycine dehydrogenase) subunit 2: gcsB; dihydrolipoyl dehydrogenase: lpd; glycine cleavage system T protein (aminomethyltransferase): gcvT; glycine cleavage system H protein: gcvH (NCTC11976_00522).

Further reactions:
Links Enzyme N6-(dihydrolipoyl)lysine + 2-Methylpropanoyl-CoA and [Dihydrolipoyllysine-residue (2-methylpropanoyl)transferase] S-(2-methylpropanoyl)dihydrolipoyllysine. 2-Methylpropanoyl-CoA + Enzyme N6-(dihydrolipoyl)lysine <=> CoA + [Dihydrolipoyllysine-residue (2-methylpropanoyl)transferase] S-(2-methylpropanoyl)dihydrolipoyllysine (R02662, EC 2.3.1.168). Catalysed by 2-oxoisovalerate dehydrogenase E2 component (dihydrolipoyl transacylase): odp (NCTC11976_02162).
Links Enzyme N6-(dihydrolipoyl)lysine + (S)-2-Methylbutanoyl-CoA and [Dihydrolipoyllysine-residue (2-methylpropanoyl)transferase] S-(2-methylbutanoyl)dihydrolipoyllysine. (S)-2-Methylbutanoyl-CoA + Enzyme N6-(dihydrolipoyl)lysine <=> CoA + [Dihydrolipoyllysine-residue (2-methylpropanoyl)transferase] S-(2-methylbutanoyl)dihydrolipoyllysine (R03174, EC 2.3.1.168). Catalysed by 2-oxoisovalerate dehydrogenase E2 component (dihydrolipoyl transacylase): odp.
Links Enzyme N6-(dihydrolipoyl)lysine + 3-Methylbutanoyl-CoA and [Dihydrolipoyllysine-residue (2-methylpropanoyl)transferase] S-(3-methylbutanoyl)dihydrolipoyllysine. 3-Methylbutanoyl-CoA + Enzyme N6-(dihydrolipoyl)lysine <=> CoA + [Dihydrolipoyllysine-residue (2-methylpropanoyl)transferase] S-(3-methylbutanoyl)dihydrolipoyllysine (R04097, EC 2.3.1.168). Catalysed by 2-oxoisovalerate dehydrogenase E2 component (dihydrolipoyl transacylase): odp.
2-Oxoglutarate + Thiamin diphosphate => 3-Carboxy-1-hydroxypropyl-ThPP. 2-Oxoglutarate + Thiamin diphosphate <=> 3-Carboxy-1-hydroxypropyl-ThPP + CO2 (R00621, EC 1.2.4.2). Catalysed by 2-oxoglutarate dehydrogenase E1 component: sucA (NCTC11976_00214).
3-Carboxy-1-hydroxypropyl-ThPP + Enzyme N6-(lipoyl)lysine <=> [Dihydrolipoyllysine-residue succinyltransferase] S-succinyldihydrolipoyllysine + Thiamin diphosphate (R03316, EC 1.2.4.2). Catalysed by 2-oxoglutarate dehydrogenase E1 component: sucA.
Links Thiamin diphosphate + 3-Methyl-2-oxobutanoic acid and 2-Methyl-1-hydroxypropyl-ThPP. 3-Methyl-2-oxobutanoic acid + Thiamin diphosphate <=> 2-Methyl-1-hydroxypropyl-ThPP + CO2 (R07599, EC 1.2.4.4). Catalysed by 2-oxoisovalerate dehydrogenase E1 component subunit alpha: odpA (NCTC11976_02164); 2-oxoisovalerate dehydrogenase E1 component subunit beta: pdhB_2 (NCTC11976_02163); 2-oxoisovalerate dehydrogenase E1 component: pdhB_1 (NCTC11976_01391).
Links 2-Methyl-1-hydroxypropyl-ThPP + Enzyme N6-(lipoyl)lysine and Thiamin diphosphate + [Dihydrolipoyllysine-residue (2-methylpropanoyl)transferase] S-(2-methylpropanoyl)dihydrolipoyllysine. 2-Methyl-1-hydroxypropyl-ThPP + Enzyme N6-(lipoyl)lysine <=> [Dihydrolipoyllysine-residue (2-methylpropanoyl)transferase] S-(2-methylpropanoyl)dihydrolipoyllysine + Thiamin diphosphate (R07600, EC 1.2.4.4). Catalysed by 2-oxoisovalerate dehydrogenase E1 component subunit alpha: odpA; 2-oxoisovalerate dehydrogenase E1 component subunit beta: pdhB_2; 2-oxoisovalerate dehydrogenase E1 component: pdhB_1.
Links Thiamin diphosphate + 4-Methyl-2-oxopentanoate and 3-Methyl-1-hydroxybutyl-ThPP. 4-Methyl-2-oxopentanoate + Thiamin diphosphate <=> 3-Methyl-1-hydroxybutyl-ThPP + CO2 (R07601, EC 1.2.4.4). Catalysed by 2-oxoisovalerate dehydrogenase E1 component subunit alpha: odpA; 2-oxoisovalerate dehydrogenase E1 component subunit beta: pdhB_2; 2-oxoisovalerate dehydrogenase E1 component: pdhB_1.
Links 3-Methyl-1-hydroxybutyl-ThPP + Enzyme N6-(lipoyl)lysine and Thiamin diphosphate + [Dihydrolipoyllysine-residue (2-methylpropanoyl)transferase] S-(3-methylbutanoyl)dihydrolipoyllysine. 3-Methyl-1-hydroxybutyl-ThPP + Enzyme N6-(lipoyl)lysine <=> [Dihydrolipoyllysine-residue (2-methylpropanoyl)transferase] S-(3-methylbutanoyl)dihydrolipoyllysine + Thiamin diphosphate (R07602, EC 1.2.4.4). Catalysed by 2-oxoisovalerate dehydrogenase E1 component subunit alpha: odpA; 2-oxoisovalerate dehydrogenase E1 component subunit beta: pdhB_2; 2-oxoisovalerate dehydrogenase E1 component: pdhB_1.
Links Thiamin diphosphate + (S)-3-Methyl-2-oxopentanoic acid and 2-Methyl-1-hydroxybutyl-ThPP. (S)-3-Methyl-2-oxopentanoic acid + Thiamin diphosphate <=> 2-Methyl-1-hydroxybutyl-ThPP + CO2 (R07603, EC 1.2.4.4). Catalysed by 2-oxoisovalerate dehydrogenase E1 component subunit alpha: odpA; 2-oxoisovalerate dehydrogenase E1 component subunit beta: pdhB_2; 2-oxoisovalerate dehydrogenase E1 component: pdhB_1.
Links 2-Methyl-1-hydroxybutyl-ThPP + Enzyme N6-(lipoyl)lysine and Thiamin diphosphate + [Dihydrolipoyllysine-residue (2-methylpropanoyl)transferase] S-(2-methylbutanoyl)dihydrolipoyllysine. 2-Methyl-1-hydroxybutyl-ThPP + Enzyme N6-(lipoyl)lysine <=> [Dihydrolipoyllysine-residue (2-methylpropanoyl)transferase] S-(2-methylbutanoyl)dihydrolipoyllysine + Thiamin diphosphate (R07604, EC 1.2.4.4). Catalysed by 2-oxoisovalerate dehydrogenase E1 component subunit alpha: odpA; 2-oxoisovalerate dehydrogenase E1 component subunit beta: pdhB_2; 2-oxoisovalerate dehydrogenase E1 component: pdhB_1.
[Dihydrolipoyllysine-residue succinyltransferase] S-glutaryldihydrolipoyllysine => Enzyme N6-(dihydrolipoyl)lysine + Glutaryl-CoA. Glutaryl-CoA + Enzyme N6-(dihydrolipoyl)lysine <=> CoA + [Dihydrolipoyllysine-residue succinyltransferase] S-glutaryldihydrolipoyllysine (R02571, EC 2.3.1.61). Catalysed by 2-oxoglutarate dehydrogenase E2 component (dihydrolipoamide succinyltransferase): sucB (NCTC11976_00213).
[Dihydrolipoyllysine-residue succinyltransferase] S-succinyldihydrolipoyllysine => Succinyl-CoA + Enzyme N6-(dihydrolipoyl)lysine. Succinyl-CoA + Enzyme N6-(dihydrolipoyl)lysine <=> CoA + [Dihydrolipoyllysine-residue succinyltransferase] S-succinyldihydrolipoyllysine (R02570, EC 2.3.1.61). Catalysed by 2-oxoglutarate dehydrogenase E2 component (dihydrolipoamide succinyltransferase): sucB.

Name of this pathway: Lipoic acid metabolism - Legionella cherrii
KEGG pathway lcj00785
Class: Metabolism > Metabolism of cofactors and vitamins

Modules complete in this genome:
Glycine cleavage system (M00621)
Pyruvate oxidation, pyruvate => acetyl-CoA (M00307)
Lipoic acid biosynthesis, plants and bacteria, octanoyl-ACP => dihydrolipoyl-E2/H (M00881)
